Organism: Pseudomyxococcus hansupus. Proteins placed by automatic annotation (unreviewed entries).

Sub-pathway: (S)-malate from fumarate
Step 1 of 1: fumarate hydratase (EC 4.2.1.2). Genes: fumC (A176_000450, A0A0H4WPQ9)
  (S)-malate = fumarate + H2O [RHEA:12460]

Sub-pathway: isocitrate from oxaloacetate
Step 1 of 2: citrate synthase (unknown stereospecificity) (EC 2.3.3.16); citrate (Si)-synthase (EC 2.3.3.1). Genes: A176_003392 (A0A0H4WYP9)
  oxaloacetate + acetyl-CoA + H2O = citrate + CoA + H(+) [RHEA:16845]
Step 2 of 2: aconitate hydratase (EC 4.2.1.3); 2-methylisocitrate dehydratase (EC 4.2.1.99). Genes: A176_005640 (A0A0H4X4A7)
  citrate = D-threo-isocitrate [RHEA:10336]
  (2S,3R)-3-hydroxybutane-1,2,3-tricarboxylate = 2-methyl-cis-aconitate + H2O [RHEA:17941]

Sub-pathway: succinate from succinyl-CoA (ligase route)
Step 1 of 1: succinate--CoA ligase (ADP-forming) (EC 6.2.1.5); succinate--CoA ligase (GDP-forming) (EC 6.2.1.4). Genes: sucD (A176_003368, A0A0H4WSK9), sucC (A176_003369, A0A0H4XEC9)
  succinate + ATP + CoA = succinyl-CoA + ADP + phosphate [RHEA:17661]
  GTP + succinate + CoA = succinyl-CoA + GDP + phosphate [RHEA:22120]

Not placed at a step:
Other members. Genes: A176_006585 (A0A0H4X6W4)

Pathway: tricarboxylic acid cycle (carbohydrate metabolism) in Pseudomyxococcus hansupus.
